MapMan bin: RNA biosynthesis > transcriptional regulation > Homeobox  transcription factor superfamily > transcription factor (HD-ZIP IV)
Species: Oryza sativa Kitaake
Database: MapMan bin assignment (PLAZA 5.0)
Identifier: 15.5.3.3
Parent bin: RNA biosynthesis > transcriptional regulation > Homeobox  transcription factor superfamily

Genes assigned to this bin (11):
- OsKitaake08g104600
- OsKitaake09g171300
- OsKitaake02g284600
- OsKitaake04g229800
- OsKitaake08g023600
- OsKitaake10g203600
- OsKitaake06g074600
- OsKitaake04g270900
- OsKitaake01g353500
- OsKitaake01g333400
- OsKitaake08g056200
